NAD Metabolism in Pelagibacterium luteolum CGMCC 1 10267
Subsystem of EMBL GEMs Pelagibacterium luteolum CGMCC 1 10267, a genome-scale metabolic model of Pelagibacterium luteolum CGMCC 1 10267. It holds 5 reactions and 6 genes.
The model file names no subsystems; reactions are grouped by the subsystem or pathway that their identifiers have in BiGG, VMH, KEGG or MetaCyc, so a group may be only a fragment of its pathway.

- ATP + Deamino-NAD+ + L-Glutamine + H2O -> AMP + L-Glutamate + H+ + NAD+ + Diphosphate in the cytosol. Nicotinate-mononucleotide adenylyltransferase (EC 6.3.5.1), encoded by WP_090593642.1 or WP_090599875.1.
- H2O + NMN -> Phosphate + N Ribosylnicotinamide C11H15N2O5 in the cytosol. Nicotinamide ribonucleotide phosphohydrolase (EC 3.1.3.5), encoded by WP_090590535.1 or WP_090598452.1.
- Phosphate + N Ribosylnicotinamide C11H15N2O5 <-> H+ + Nicotinamide + Alpha-D-Ribose 1-phosphate in the cytosol. Purine nucleoside phosphorylase (EC 2.4.2.1), encoded by WP_090590610.1 or WP_090595418.1.
- ATP + Nicotinate D-ribonucleoside -> ADP + H+ + Nicotinate D-ribonucleotide in the cytosol. Nicotinate D-ribonucleotide synthase (ATP) (EC 2.7.1.173), encoded by WP_090590535.1 or WP_090598452.1.
- H2O + Nicotinate D-ribonucleotide -> Phosphate + Nicotinate D-ribonucleoside in the cytosol. 5'-nucleotidase (EC 3.1.3.5), no gene assigned.

Genes: WP_090593642.1, WP_090599875.1, WP_090590535.1, WP_090598452.1, WP_090590610.1, WP_090595418.1